Receptor: MAS1
Organism: Bos taurus

Ligands in cell-cell communication lists:
AGT (Angiotensinogen): listed by ConnectomeDB2025; inferred from the human pair; PMID 12829792
NPFF (Pro-FMRFamide-related neuropeptide FF): listed by ConnectomeDB2025; inferred from the human pair; PMID 25068582